# Monobactam biosynthesis - Sphingobacterium faecium
KEGG pathway sfae00261
Organism: Sphingobacterium faecium (Prokaryotes > Bacteria > Bacteroidota > Sphingobacterium)
Projected from a reference pathway through KEGG orthologs, so not all of it need apply to this organism.
Class: Metabolism > Biosynthesis of other secondary metabolites

Monobactams are beta-lactam antibiotics containing a monocyclic beta-lactam nucleus, which is structurally different from penicillin and cephalosporin core structures with another fused ring. This diagram shows biosynthesis of nocardicin A, a naturally occurring monobactam, via the pentapeptide formed by condensation of L-4-hydroxyphenylglycine (L-pHPG), L-arginine and L-serine. Other naturally occurring monobactams are also shown but the biosynthetic pathway is not yet fully characterized. Sulfazecin and other 3-aminomonobactamic acid derivatives are derived from serine or threonine, and tabtoxinine-beta-lactam is a phytotoxin. Aztreonam, a synthetic monobactam originally isolated as SQ 26,180 from Chromobacterium violaceum, is the first clinically used monobactam.

Reactions:
* L-Aspartate => 4-Phospho-L-aspartate. ATP + L-Aspartate <=> ADP + 4-Phospho-L-aspartate (R00480, EC 2.7.2.4). Catalysed by aspartate kinase: MUK51_08285, MUK51_09950; bifunctional aspartokinase / homoserine dehydrogenase 1: thrA (MUK51_01370).
* Sulfate => Adenylyl sulfate. ATP + Sulfate <=> Diphosphate + Adenylyl sulfate (R00529, EC 2.7.7.4). Catalysed by sulfate adenylyltransferase subunit 1: MUK51_06825; sulfate adenylyltransferase subunit 2: cysD (MUK51_06830).
* Pyruvate + L-Aspartate 4-semialdehyde => (2S,4S)-4-Hydroxy-2,3,4,5-tetrahydrodipicolinate. L-Aspartate 4-semialdehyde + Pyruvate <=> (2S,4S)-4-Hydroxy-2,3,4,5-tetrahydrodipicolinate + H2O (R10147, EC 4.3.3.7). Catalysed by 4-hydroxy-tetrahydrodipicolinate synthase: dapA (MUK51_11515).
* (2S,4S)-4-Hydroxy-2,3,4,5-tetrahydrodipicolinate => 2,3,4,5-Tetrahydrodipicolinate. 2,3,4,5-Tetrahydrodipicolinate + NAD+ + H2O <=> (2S,4S)-4-Hydroxy-2,3,4,5-tetrahydrodipicolinate + NADH + H+ (R04198, EC 1.17.1.8). Catalysed by 4-hydroxy-tetrahydrodipicolinate reductase: dapB (MUK51_20635).
* (2S,4S)-4-Hydroxy-2,3,4,5-tetrahydrodipicolinate => 2,3,4,5-Tetrahydrodipicolinate. 2,3,4,5-Tetrahydrodipicolinate + NADP+ + H2O <=> (2S,4S)-4-Hydroxy-2,3,4,5-tetrahydrodipicolinate + NADPH + H+ (R04199, EC 1.17.1.8). Catalysed by 4-hydroxy-tetrahydrodipicolinate reductase: dapB.

Other genes on the map:
* MUK51_19045: aspartate-semialdehyde dehydrogenase [K00133; EC 1.2.1.11]
